Clusters of the STRING functional association network
Organism: Riemerella anatipestifer
Each line gives the genes, then the name.

AB406_0073, clcA, AB406_0208, AB406_0605, AB406_0606, fecA-2, AB406_0708, AB406_0816, AB406_0944, yheS-3, AB406_1083, AB406_1084, AB406_1202, AB406_1204, AB406_1288, AB406_1289, AB406_1290, msbA, dtpA, AB406_1656, yqhD, AB406_1786, AB406_1994, tri1 -> Mixed, incl. Protein of unknown function (Porph_ging), and POT family
AB406_0073, AB406_0605, AB406_0606, fecA-2, AB406_0708, AB406_0816, AB406_0944, yheS-3, AB406_1083, AB406_1084, AB406_1202, AB406_1204, AB406_1288, AB406_1289, AB406_1290, yqhD, AB406_1786, tri1 -> Mixed, incl. Protein of unknown function (Porph_ging), and Peptidase family S41
AB406_0073, AB406_0605, AB406_0606, fecA-2, AB406_0708, AB406_0816, AB406_0944, AB406_1288, AB406_1289, AB406_1290, tri1 -> Protein of unknown function (Porph_ging), and Peptidase family S41
AB406_0708, AB406_0816, AB406_1288, AB406_1289, AB406_1290, tri1 -> Protein of unknown function (Porph_ging), and Peptidase family S41
clcA, msbA, dtpA, AB406_1656, AB406_1994 -> Mixed, incl. POT family, and Chloride transport
AB406_2348, AB406_2349, AB406_2350, AB406_2351, AB406_2352, AB406_2353 -> Mixed, incl. DDE transposase sub-family, and Protein of unknown function (Porph_ging)
AB406_0062, AB406_0063, AB406_0064, AB406_0065, AB406_0066 -> Mixed, incl. Cell aggregation, and Negative regulation of growth
valS, alaS, pheS, pheT, thrS, aspS -> Class II Aminoacyl-tRNA synthetase/Biotinyl protein ligase (BPL) and lipoyl protein ligase (LPL)
AB406_0103, ltaS1, AB406_0341, AB406_0618, AB406_0984, AB406_1013, AB406_1014, AB406_1015, AB406_1016, selO, AB406_1018, AB406_1158, AB406_1159, AB406_1292, AB406_1529, AB406_1926, AB406_1927, AB406_1928, AB406_1929, AB406_1930, trmH-2, mscS, AB406_2101, pdaA, yfdH, AB406_2104, mepS-2, AB406_2107, AB406_2108, AB406_2110, AB406_2111, spoIIIE, AB406_2115, AB406_2116, vbhT, AB406_2358, AB406_2359, AB406_2360 -> Mostly uncharacterized, incl. Iron coordination entity transport, and Fic/DOC family
AB406_0103, ltaS1, AB406_0341, AB406_0618, AB406_0984, AB406_1013, AB406_1158, AB406_1159, AB406_1292, AB406_1529, AB406_1926, AB406_1927, AB406_1928, AB406_1929, AB406_1930, trmH-2, mscS, AB406_2101, pdaA, yfdH, AB406_2104, mepS-2, AB406_2107, AB406_2108, AB406_2110, AB406_2111, spoIIIE, AB406_2115, AB406_2116 -> Mostly uncharacterized, incl. Alkaline-phosphatase-like, core domain superfamily, and Iron coordination entity transport
AB406_0103, ltaS1, AB406_0341, AB406_0618, AB406_1013, AB406_1292, AB406_1529, AB406_1926, AB406_1927, AB406_1928, AB406_1929, AB406_1930, trmH-2 -> Mixed, incl. Alkaline-phosphatase-like, core domain superfamily, and SpoU rRNA Methylase family
AB406_0618, AB406_1013, AB406_1292, AB406_1529, AB406_1927, AB406_1928 -> Mixed, incl. Type I phosphodiesterase / nucleotide pyrophosphatase, and Outer membrane protein beta-barrel domain 3
mscS, AB406_2101, pdaA, yfdH, AB406_2104, mepS-2, AB406_2107, AB406_2108, AB406_2110, AB406_2111, spoIIIE, AB406_2115, AB406_2116 -> Mostly uncharacterized, incl. Chromosome partition, and Lipoprotein transport
AB406_2107, AB406_2108, AB406_2110, AB406_2111, spoIIIE, AB406_2115, AB406_2116 -> Mixed, incl. Chromosome partition, and Lipoprotein transport
AB406_2101, pdaA, yfdH, AB406_2104, mepS-2 -> Mixed, incl. NlpC/P60 family, and Glycosyltransferase Family 4
AB406_1014, AB406_1015, AB406_1016, selO, AB406_1018 -> Mixed, incl. Fic/DOC family N-terminal, and Outer membrane protein beta-barrel domain 3
AB406_0093, AB406_0094, tpx, mdtC, mdtA, tolC, AB406_0901, AB406_0902, AB406_0998, bepF, bepG, AB406_1001, bepE, oprM, katG, paiA, AB406_1309, cnrB, AB406_1311, AB406_1312, nudC, xerD-3, pld1, cat, oxyR, sodA, nusB, AB406_1324, yjjP, AB406_1327, ydfG, AB406_1515, AB406_1897, AB406_1898, AB406_1899, AB406_1900, cnrB-2, AB406_1902, AB406_1903, czcA, AB406_1905, AB406_1906, AB406_1907, dagK, pepE, AB406_1911, AB406_2219, AB406_2220, AB406_2365, AB406_2366, AB406_2367, AB406_2368, ohrR, AB406_2370, AB406_2371, ybhR, AB406_2376, AB406_2377, AB406_2378 -> Mixed, incl. Transmembrane transporter activity, and Antioxidant activity
tpx, mdtC, mdtA, tolC, AB406_0901, AB406_0902, AB406_0998, bepF, bepG, AB406_1001, bepE, oprM, katG, AB406_1309, cnrB, AB406_1311, AB406_1312, nudC, xerD-3, pld1, cat, oxyR, sodA, nusB, AB406_1324, yjjP, AB406_1327, ydfG, AB406_1897, AB406_1898, AB406_1899, AB406_1900, cnrB-2, AB406_1902, AB406_1903, czcA, AB406_1905, AB406_1906, AB406_1907, dagK, pepE, AB406_1911 -> Mostly uncharacterized, incl. Efflux transmembrane transporter activity, and Antioxidant activity
mdtC, mdtA, tolC, AB406_0901, AB406_0902, AB406_0998, bepF, bepG, AB406_1001, bepE, oprM, AB406_1900, cnrB-2, AB406_1902, AB406_1903, czcA, AB406_1905, AB406_1906, AB406_1907, dagK, pepE, AB406_1911 -> Mixed, incl. Acriflavin resistance protein, and Outer membrane efflux protein
AB406_1900, cnrB-2, AB406_1902, AB406_1903, czcA, AB406_1905, AB406_1906, AB406_1907, dagK, pepE, AB406_1911 -> Mostly uncharacterized, incl. NAD+ kinase activity, and AcrB/AcrD/AcrF family
AB406_1905, AB406_1906, AB406_1907, dagK, pepE, AB406_1911 -> Mixed, incl. NAD+ kinase activity, and Cytochrome c, class ID
AB406_1900, cnrB-2, AB406_1902, AB406_1903, czcA -> Mixed, incl. AcrB/AcrD/AcrF family, and Sulfite exporter TauE/SafE
mdtC, mdtA, tolC, AB406_0901, AB406_0902, bepF, bepG, AB406_1001, bepE, oprM -> Mixed, incl. beta-Lactam resistance, and MMPL family
mdtC, mdtA, tolC, AB406_0901, AB406_0902 -> Mixed, incl. MMPL family, and Biotin-lipoyl like
tpx, katG, AB406_1309, cnrB, AB406_1311, AB406_1312, nudC, xerD-3, pld1, cat, oxyR, sodA, nusB, AB406_1324, yjjP, AB406_1327, ydfG, AB406_1897, AB406_1898, AB406_1899 -> Mixed, incl. Peroxidase, and Serine-type endopeptidase activity
tpx, katG, cnrB, AB406_1311, AB406_1312, nudC, xerD-3, pld1, cat, oxyR, sodA -> Mixed, incl. Peroxidase, and Integrase activity
cnrB, AB406_1311, AB406_1312, nudC, xerD-3, pld1 -> Mixed, incl. Integrase activity, and NADH metabolic process
tpx, katG, cat, oxyR, sodA -> Peroxidase, and Superoxide dismutase activity
nusB, AB406_1324, yjjP, AB406_1327, ydfG -> Mixed, incl. Protein of unknown function DUF1573, and Transcription antitermination
AB406_0093, AB406_0094, paiA, AB406_1515, AB406_2219, AB406_2220, AB406_2365, AB406_2366, AB406_2367, AB406_2368, ohrR, AB406_2370, AB406_2371, ybhR, AB406_2376, AB406_2377, AB406_2378 -> Mostly uncharacterized, incl. Porin domain superfamily, and Alpha/beta hydrolase family
AB406_1515, AB406_2219, AB406_2220, AB406_2365, AB406_2366, AB406_2367, AB406_2368, ohrR, AB406_2370, AB406_2371, ybhR -> Mixed, incl. Porin domain superfamily, and Helix_turn_helix multiple antibiotic resistance protein
AB406_2368, ohrR, AB406_2370, AB406_2371, ybhR -> Mixed, incl. Helix_turn_helix multiple antibiotic resistance protein, and HlyD family secretion protein
pepO, nagK, AB406_0328, mntH, AB406_0630, ptpA, AB406_0632, AB406_0633, AB406_0634, corA, ideR, AB406_2231, yecD, AB406_2233, AB406_2234, AB406_2235 -> Mixed, incl. Metal ion transmembrane transporter activity, and TPM domain
pepO, nagK, AB406_0328, mntH, AB406_0630, ptpA, AB406_0632, AB406_0633, AB406_0634, corA, ideR -> Mixed, incl. TPM domain, and Metal ion transmembrane transporter activity
pepO, nagK, AB406_0328, mntH, corA, ideR -> Mixed, incl. Metal ion transmembrane transporter activity, and Fumarylacetoacetase-like, C-terminal
AB406_0630, ptpA, AB406_0632, AB406_0633, AB406_0634 -> TPM domain, and Dipeptidylpeptidase IV, N-terminal domain
AB406_2231, yecD, AB406_2233, AB406_2234, AB406_2235 -> Mixed, incl. Nitrogen utilization, and NAD+ nucleosidase activity
AB406_0242, AB406_0243, AB406_0329, AB406_0330, AB406_0331, AB406_0332, ppk, AB406_0334, AB406_0335, AB406_1258, AB406_1259, AB406_1260, AB406_1262, pepT, AB406_1267, AB406_1268 -> Mixed, incl. Polyphosphate kinase activity, and Phosphate transport
AB406_0242, AB406_0243, AB406_0332, ppk, AB406_0334, AB406_0335 -> Polyphosphate kinase activity, and ATPase, nucleotide binding domain
AB406_1258, AB406_1259, AB406_1260, AB406_1262, pepT -> Mixed, incl. Phosphate transport, and Peptidase dimerisation domain
